Organism: Chlamydomonas reinhardtii
Source: MapMan bin assignment (PLAZA 5.0)

Associated component SAP18 (1):
CHLRE_09g404400v5

Associated component SAP30 (2):
- CHLRE_01g051450v5 (uncharacterized protein)
- CHLRE_17g722050v5 (uncharacterized protein)

Associated component HDC1/Rxt3 (1):
CHLRE_03g182600v5

MapMan bin: Chromatin organisation > post-translational histone modification > histone deacetylation > HD1 histone deacetylase family > class-I histone deacetylase activities > SNL-HDA19 histone deacetylase complex
Identifier: 12.3.2.1.1.2
Parent bin: Chromatin organisation > post-translational histone modification > histone deacetylation > HD1 histone deacetylase family > class-I histone deacetylase activities
Child terms with annotated genes: Chromatin organisation > post-translational histone modification > histone deacetylation > HD1 histone deacetylase family > class-I histone deacetylase activities > SNL-HDA19 histone deacetylase complex > associated component SAP18 (1); Chromatin organisation > post-translational histone modification > histone deacetylation > HD1 histone deacetylase family > class-I histone deacetylase activities > SNL-HDA19 histone deacetylase complex > associated component SAP30 (2); Chromatin organisation > post-translational histone modification > histone deacetylation > HD1 histone deacetylase family > class-I histone deacetylase activities > SNL-HDA19 histone deacetylase complex > associated component HDC1/Rxt3 (1)
